Organism: Cellulomonas rhizosphaerae. Proteins placed by automatic annotation (unreviewed entries).

Other members. Genes: D1825_03740 (A0A413RPS2)

Pathway: protein glycosylation (protein modification) in Cellulomonas rhizosphaerae.
